Pathway: Cationic antimicrobial peptide (CAMP) resistance - Xylocopilactobacillus apicola
KEGG pathway xap01503
Organism: Xylocopilactobacillus apicola (Prokaryotes > Bacteria > Bacilli > Xylocopilactobacillus)
The steps and any description are KEGG's general ones. This genome's genes are matched to them by orthology.
Class: Human Diseases > Drug resistance: antimicrobial

Cationic antimicrobial peptides (CAMPs) play an important role in host defense against microbial infection and are key components of the innate immune response. These are found among all classes of life ranging from prokaryotes to humans. In addition to the natural peptides, thousands of synthetic variants have been produced. CAMPs weaken the integrity of the bacterial inner and outer membranes and subsequently kill bacterial cells. On the other hand, bacteria have developed a number of mechanisms against CAMPs. These resistance mechanisms include decreased affinity to CAMPs by substitution of anionic cell surface constituents with cationic molecules; biosynthesis and crosslinking of cell envelope components; external trapping mechanisms that bind or neutralize the CAMPs by direct secretion of proteins, or the release of CAMPs binding molecules from the host cell surface; membrane efflux pumps; and production of peptidases.

Interactions and regulation (reference wiring, genes placed by orthology):
* dltD binds dltB.
* dltC binds D-Alanine.

Genes:
* XA3_05630: N-acetylmuramoyl-L-alanine amidase [K01448; EC 3.5.1.28]
* XA3_11230: serine protease [K04771; EC 3.4.21.107]
* dltA (XA3_05670): D-alanine--poly(phosphoribitol) ligase subunit 1 [K03367; EC 6.1.1.13]
* dltB (XA3_05660): D-alanyl-lipoteichoic acid biosynthesis protein DltB [K03739]
* dltC (XA3_05650): D-alanine--poly(phosphoribitol) ligase subunit 2 [K14188; EC 6.1.1.13]
* dltD (XA3_05640): D-alanyl-lipoteichoic acid biosynthesis protein DltD [K03740]
